A KEGG organism pathway
Organism: Photobacterium piscicola (Prokaryotes > Bacteria > other Gammaproteobacteria > Photobacterium)
Projected from a reference pathway through KEGG orthologs, so not all of it need apply to this organism.
Only part of this genome's gene assignments is listed here.

## Genes
  ACJZU6_14140: glycosyl hydrolase 2 galactose-binding domain-containing protein [K01192; EC 3.2.1.25]

Name of this pathway: Lysosome - Photobacterium piscicola
KEGG pathway ppil04142
Class: Cellular Processes > Transport and catabolism

Lysosomes are membrane-delimited organelles in animal cells serving as the cell's main digestive compartment to which all sorts of macromolecules are delivered for degradation. They contain more than 40 hydrolases in an acidic environment (pH of about 5). After synthesis in the ER, lysosomal enzymes are decorated with mannose-6-phosphate residues, which are recognized by mannose-6-phosphate receptors in the trans-Golgi network. They are packaged into clathrin-coated vesicles and are transported to late endosomes. Substances for digestion are acquired by the lysosomes via a series of processes including endocytosis, phagocytosis, and autophagy.
